superpathway of glyoxylate cycle and fatty acid degradation

Organism: Brassica rapa FPsc
Source: Brapa_fpscCyc enzyme list, placed on PMN pathways by enzyme name (computationally predicted pathway/genome database)

Identifier: PWY-561
Pathway class: Generation of Precursor Metabolites and Energy
Sub-pathways: glyoxylate cycle; fatty acid β-oxidation II (peroxisome)
Linked pathways: phosphoenolpyruvate -> gluconeogenesis I
Evidence in the reference record: computational

Summary (from the reference record of this pathway):
General Information: This superpathway links the conversion of fatty acids to carbohydrates. The conversion via glyoxylate cycle has been studied primarily in oil seed plants such as castor bean, peanut, sunflower, oilseed rape and the model plant Arabidopsis thaliana where lipids rather than carbohydrates are the major seed storage reserve. In this process fatty acids are converted to soluble carbohydrates, normally sucrose, which is subsequently translocated from lipid storage cells such as seed endosperm to growing seedlings. In some oilseed plants, such as Arabidopsis, which store lipids mainly in cotyledons of embryo instead of in endosperms, the conversion of lipids to sucrose for translocation is less significant. Some evidence suggests that stored lipids are involved in respiration by filling in the TCA cycle with intermediate products of the glyoxylate cycle [PMID 11173291]. At the onset of seed germination, lipids are broken down to fatty acids in the lipid bodies. The derived fatty acids then enter the glyoxysomes, which are specialized form of peroxisomes only present temporarily during seed germination. Within the glyoxysomes, fatty acids are broken down to Acetyl-CoA through fatty acid β-oxidation II (core pathway). Acetyl-CoA then enters the glyoxylate cycle. The net result of the glyoxylate cycle is the conversion of two molecules of acetyl-CoA to one succinate molecule. Succinate is believed to diffuse out of the glyoxysome and is converted to malate in the mitochondrion by sharing some same reactions of the TCA cycle. In the cytosol, malate is further converted to oxaloacetate and enters the gluconeogenesis pathway to produce glucose and ultimately sucrose.

Steps:
1. fumarate + H2O <=> (S)-malate (EC 4.2.1.2; FUMHYDR-RXN)
   enzyme: fumarase C, encoded by Brara.E00043, Brara.A03866, Brara.D02845
   follows step 13
[fatty acid β-oxidation II (peroxisome)]
2. a 2,3,4-saturated fatty acid + coenzyme A + ATP => a 2,3,4-saturated fatty acyl CoA + diphosphate + AMP (EC 6.2.1; ACYLCOASYN-RXN)
   no enzyme is linked to this step in the database
3. a 2,3,4-saturated fatty acyl CoA + dioxygen => a (2E)-2-enoyl-CoA + hydrogen peroxide (EC 1.3.3.6; RXN-11026)
   enzyme: acyl-CoA oxidase, encoded by Brara.D00631, Brara.F02383, Brara.F02132, Brara.I00807, Brara.J00436, Brara.A01859, Brara.J00434, Brara.C01789, Brara.I03513
4. a (2E)-2-enoyl-CoA + H2O <=> a 2,3,4-saturated (3S)-3-hydroxyacyl-CoA (EC 4.2.1.17; ENOYL-COA-HYDRAT-RXN)
   enzyme: enoyl-CoA hydratase, encoded by Brara.E03253, Brara.H01176, Brara.H01462, Brara.H02957, Brara.A03635, Brara.K00991, Brara.C03180, Brara.A00825
5. a 2,3,4-saturated (3S)-3-hydroxyacyl-CoA + NAD+ <=> a 2,3,4-saturated 3-oxoacyl-CoA + NADH + H+ (EC 1.1.1.35; OHACYL-COA-DEHYDROG-RXN)
   enzyme: 3-hydroxyacyl-CoA dehydrogenase, encoded by Brara.E03253, Brara.G02732, Brara.H01176, Brara.H01462, Brara.E02612, Brara.B01737, Brara.A03635, Brara.K00991, Brara.C03180, Brara.A00825
6. a 2,3,4-saturated 3-oxoacyl-CoA + coenzyme A => a 2,3,4-saturated fatty acyl CoA + acetyl-CoA (EC 2.3.1.16; KETOACYLCOATHIOL-RXN)
   enzyme: Acetyl-CoA C-acyltransferase, encoded by Brara.H03029, Brara.B03461, Brara.E01079, Brara.C01692, Brara.D02005
[glyoxylate cycle]
7. acetyl-CoA + H2O + oxaloacetate => citrate + coenzyme A + H+ (EC 2.3.3.3, 2.3.3.16, 2.3.3.1; CITSYN-RXN)
   enzyme: citrate synthase, encoded by Brara.D02688, Brara.D00186, Brara.I04049, Brara.I04050, Brara.C02257, Brara.G01816, Brara.D00223
   follows step 12
8. citrate <=> cis-aconitate + H2O (EC 4.2.1.3; ACONITATEDEHYDR-RXN)
   enzyme: aconitase, encoded by Brara.G00449, Brara.H01624, Brara.H01533, Brara.C04047, Brara.A00261
9. cis-aconitate + H2O <=> D-threo-isocitrate (EC 4.2.1.3; ACONITATEHYDR-RXN)
   enzyme: aconitase, encoded by Brara.G00449, Brara.H01624, Brara.H01533, Brara.C04047, Brara.A00261
10. D-threo-isocitrate => glyoxylate + succinate (EC 4.1.3.1; ISOCIT-CLEAV-RXN)
   enzyme: isocitrate lyase, encoded by Brara.K00931, Brara.E02047, Brara.C03851
11. acetyl-CoA + H2O + glyoxylate => H+ + (S)-malate + coenzyme A (EC 2.3.3.9; MALSYN-RXN)
   enzyme: malate synthase A, encoded by Brara.B00116
12. (S)-malate + NAD+ <=> oxaloacetate + NADH + H+ (EC 1.1.1.37; MALATE-DEH-RXN)
   enzyme: malate dehydrogenase, encoded by Brara.I00951, Brara.D01361, Brara.F00129, Brara.C02902, Brara.F01962, Brara.F02765, Brara.F01748, Brara.G00095, Brara.H03050, Brara.B00322, Brara.H00143, Brara.E01474, Brara.G02201, Brara.B01152, Brara.B00420, Brara.C00470, Brara.J02369, Brara.J01219, Brara.C01143, Brara.J00254, Brara.J01098, Brara.I00034, Brara.I01782
13. an electron-transfer quinone + succinate [in] <=> an electron-transfer quinol + fumarate [in] (EC 1.3.5.1; RXN-14971; location: inner membrane (sensu Gram-negative Bacteria))
   enzyme: succinate dehydrogenase, encoded by Brara.F01720, Brara.I00885, Brara.F00529, Brara.I00286, Brara.C02331, Brara.F02497, Brara.F03209, Brara.H00407, Brara.H02871, Brara.G01491, Brara.C02338, Brara.G01230, Brara.E00129, Brara.B04003, Brara.B03937, Brara.B03292, Brara.E00137, Brara.J02373, Brara.J00539
   follows step 10
14. oxaloacetate + ATP <=> CO2 + phosphoenolpyruvate + ADP (EC 4.1.1.49; PEPCARBOXYKIN-RXN)
   enzyme: phosphoenolpyruvate carboxykinase (ATP), encoded by Brara.F02437, Brara.A00111, Brara.B03966, Brara.E03439, Brara.K01242
   follows step 12

Genes (91): Brara.E00043, Brara.A03866, Brara.D02845, Brara.D00631, Brara.F02383, Brara.F02132, Brara.I00807, Brara.J00436, Brara.A01859, Brara.J00434, Brara.C01789, Brara.I03513, Brara.E03253, Brara.H01176, Brara.H01462, Brara.H02957, Brara.A03635, Brara.K00991, Brara.C03180, Brara.A00825, Brara.G02732, Brara.E02612, Brara.B01737, Brara.H03029, Brara.B03461, Brara.E01079, Brara.C01692, Brara.D02005, Brara.D02688, Brara.D00186, Brara.I04049, Brara.I04050, Brara.C02257, Brara.G01816, Brara.D00223, Brara.G00449, Brara.H01624, Brara.H01533, Brara.C04047, Brara.A00261, Brara.K00931, Brara.E02047, Brara.C03851, Brara.B00116, Brara.I00951, Brara.D01361, Brara.F00129, Brara.C02902, Brara.F01962, Brara.F02765, Brara.F01748, Brara.G00095, Brara.H03050, Brara.B00322, Brara.H00143, Brara.E01474, Brara.G02201, Brara.B01152, Brara.B00420, Brara.C00470, Brara.J02369, Brara.J01219, Brara.C01143, Brara.J00254, Brara.J01098, Brara.I00034, Brara.I01782, Brara.F01720, Brara.I00885, Brara.F00529, Brara.I00286, Brara.C02331, Brara.F02497, Brara.F03209, Brara.H00407, Brara.H02871, Brara.G01491, Brara.C02338, Brara.G01230, Brara.E00129, Brara.B04003, Brara.B03937, Brara.B03292, Brara.E00137, Brara.J02373, Brara.J00539, Brara.F02437, Brara.A00111, Brara.B03966, Brara.E03439, Brara.K01242
